Organism: Pontixanthobacter aquaemixtae. Proteins placed by automatic annotation (unreviewed entries).

Sub-pathway: dimethylallyl diphosphate from (2E)-4-hydroxy-3-methylbutenyl diphosphate
Step 1 of 1: 4-hydroxy-3-methylbut-2-enyl diphosphate reductase (EC 1.17.7.4). Genes: ispH (GRI41_01565, A0A844ZQZ1)
  dimethylallyl diphosphate + 2 oxidized [2Fe-2S]-[ferredoxin] + H2O = (2E)-4-hydroxy-3-methylbut-2-enyl diphosphate + 2 reduced [2Fe-2S]-[ferredoxin] + 2 H(+) [RHEA:24825]
  isopentenyl diphosphate + 2 oxidized [2Fe-2S]-[ferredoxin] + H2O = (2E)-4-hydroxy-3-methylbut-2-enyl diphosphate + 2 reduced [2Fe-2S]-[ferredoxin] + 2 H(+) [RHEA:24488]

Pathway: dimethylallyl diphosphate biosynthesis (isoprenoid biosynthesis) in Pontixanthobacter aquaemixtae.
